Propanoate degradation in Mycolicibacterium vanbaalenii PYR-1

Class: Organic acid metabolism. Proteins placed by automatic annotation (unreviewed entries).

Member: aconitate hydratase (EC 4.2.1.3); 2-methylisocitrate dehydratase (EC 4.2.1.99). Genes: Mvan_2745 (A1T8Q2)
  citrate = D-threo-isocitrate [RHEA:10336]
  (2S,3R)-3-hydroxybutane-1,2,3-tricarboxylate = 2-methyl-cis-aconitate + H2O [RHEA:17941]
